Chromatin organisation > DNA methylation > RNA-directed DNA methylation (RdDM) pathway > DNA methylation accessory complex (DDR) > component DRD1
Secale cereale, MapMan bin assignment (PLAZA 5.0)

Identifier: 12.5.1.14.1
Parent bin: Chromatin organisation > DNA methylation > RNA-directed DNA methylation (RdDM) pathway > DNA methylation accessory complex (DDR)

Genes assigned to this bin (5):
GWHGASIY006976, GWHGASIY007478, GWHGASIY027634, GWHGASIY030567, GWHGASIY037805
